Nicotinate and nicotinamide metabolism in Candidatus Gastranaerophilales bacterium HUM 2 / Candidatus Melainabacteria bacterium MEL.A1 (metagenomic species pangenome msp_0819)
Subsystem of Gut microbiome atlas model msp_0819, a genome-scale metabolic model of Candidatus Gastranaerophilales bacterium HUM 2 / Candidatus Melainabacteria bacterium MEL.A1 (metagenomic species pangenome msp_0819). It holds 14 reactions.
The model file names no subsystems; reactions are grouped by the subsystem or pathway that their identifiers have in BiGG, VMH, KEGG or MetaCyc, so a group may be only a fragment of its pathway.

1. NAD+ phosphohydrolase, EC 3.6.1.22, 3.6.1.9
   H2O + NAD => AMP + Nicotinamide ribonucleotide  (cytosol)

2. ATP:nicotinamide-nucleotide adenylyltransferase, EC 2.7.7.1, 2.7.7.18
   ATP + Nicotinamide ribonucleotide <=> NAD + PPi  (cytosol)

3. Nicotinamide-D-ribonucleotide amidohydrolase, EC 3.5.1.42
   H2O + Nicotinamide ribonucleotide => NH3 + Nicotinate ribonucleotide  (cytosol)

4. ATP:nicotinamide-nucleotide adenylyltransferase, EC 2.7.7.1, 2.7.7.18
   ATP + Nicotinate ribonucleotide <=> PPi + Deamido-NAD  (cytosol)

5. Deamido-NAD+:L-glutamine amido-ligase (AMP-forming), EC 6.3.5.1
   H2O + ATP + L-Glutamine + Deamido-NAD => NAD + PPi + AMP + L-Glutamate  (cytosol)

6. Deamino-NAD+ nucleotidohydrolase, EC 3.6.1.9, 3.6.1.22
   H2O + Deamido-NAD => AMP + Nicotinate ribonucleotide  (cytosol)

7. Nicotinate D-ribonucleotide phosphohydrolase, EC 3.1.3.5
   H2O + Nicotinate ribonucleotide => Phosphate + H+ + Nicotinate D-ribonucleoside  (cytosol)

8. Nicotinate D-ribonucleoside:orthophosphate ribosyltransferase, EC 2.4.2.1
   Phosphate + Nicotinate D-ribonucleoside <=> Niacin + Ribose 1-phosphate  (cytosol)

9. N-Ribosylnicotinamide:orthophosphate ribosyltransferase, EC 2.4.2.1
   Phosphate + N-Ribosylnicotinamide <=> Nicotinamide + Ribose 1-phosphate  (cytosol)

10. Nicotinate-nucleotide:pyrophosphate phosphoribosyltransferase, EC 2.4.2.19
   CO2 + PPi + Nicotinate ribonucleotide <=> 2 H+ + PRPP + Quinolinate  (cytosol)

11. Nicotinamide ribonucleotide phosphohydrolase, EC 3.1.3.5
   H2O + Nicotinamide ribonucleotide => Phosphate + H+ + N-Ribosylnicotinamide  (cytosol)

12. ATP:NAD+ 2'-phosphotransferase, EC 2.7.1.23
   ATP + NAD => NADP + ADP  (cytosol)

13. L-aspartate oxidase, EC 1.4.3.16
   O2 + L-Aspartate => H2O2 + H+ + Iminoaspartate  (cytosol)

14. quinolinate synthase, EC 2.5.1.72
   Glycerone-phosphate + Iminoaspartate => 2 H2O + Phosphate + H+ + Quinolinate  (cytosol)